Chaetoceros_gracilis (zimmermann-kogadeeva-group/Practical_Metabolic_modelling): Glycerophospholipid metabolism
Organism: Chaetoceros neogracilis
18 reactions and 21 genes.
The model file names no subsystems; reactions are grouped by the subsystem or pathway that their identifiers have in BiGG, VMH, KEGG or MetaCyc, so a group may be only a fragment of its pathway.

1. lysophospholipase 18:0 (LPLPS1AGPE180)
   1-Acyl-sn-glycero-3-phosphoethanolamine (18:0) + H2O → Octadecanoate (C18:0) + sn-Glycero-3-phosphoethanolamine + H+  (cytosol)
   Genes: g7304_t1 or g974_t1

2. Glycerophosphodiester phosphodiesterase (Glycerophosphoethanolamine) (GPDDA2), EC 3.1.4.2, 3.1.4.46
   sn-Glycero-3-phosphoethanolamine + H2O → Ethanolamine + Glycerol 3-phosphate + H+  (cytosol)
   Genes: g126_t1 or g718_t1 or g9361_t1

3. ethanolamine kinase (ETHAK), EC 2.7.1.82
   ATP + Ethanolamine → ADP + Ethanolamine phosphate + H+  (cytosol)
   Genes: g9011_t1

4. CTP: phosphatidylethanolamine cytidylyltransferase (PETHCT), EC 2.7.7.14
   CTP + Ethanolamine phosphate + H+ → Diphosphate + CDP-ethanolamine  (cytosol)
   Genes: g1899_t1 or g2729_t1 or g5218_t1 or g7196_t1

5. CDP-ethanolamine: diacylglycerol ethanolamine phosphotransferase (18:0/18:1(9Z)) (ETHAPT1801819Z)
   1,2-Diacyl-sn-glycerol (1-octadecanoyl,2-(9Z)-octadecenoyl, 18:0/18:1(9Z)) + CDP-ethanolamine → CMP + H+ + Phosphatidylethanolamine (18:0/18:1(9Z))  (cytosol)
   Genes: g4599_t1 or g5766_t1

6. Phospholipase D (18:0/18:1(9Z)) (PLPSD1801819Z)
   H2O + Phosphatidylethanolamine (18:0/18:1(9Z)) → Ethanolamine + H+ + 1-octadecanoyl,2-(9Z)-octadecenoyl-sn-glycerol 3-phosphate  (cytosol)
   Genes: g8138_t1

7. glycerol-3-phosphate: acyl-ACP acyltransferase (18:0) (G3PAT180_h), EC 2.3.1.15
   Glycerol 3-phosphate + Octadecanoyl-ACP (n-C18:0ACP) → 1-octadecanoyl-sn-glycerol 3-phosphate + ACP  (cytosol)

8. Glycerol-3-phosphate dehydrogenase (NAD) (G3PD1), EC 1.1.1.8, 1.1.1.94
   Dihydroxyacetone phosphate + H+ + NADH ⇌ Glycerol 3-phosphate + NAD+  (cytosol)
   Genes: g14255_t1 or g780_t1

9. Choline phosphate cytididyltransferase (CHLPCTD), EC 2.7.7.15
   Choline phosphate + CTP + H+ → CDP-choline + Diphosphate  (cytosol)
   Genes: g9890_t1

10. Glycerophosphodiester phosphodiesterase (Glycerophosphocholine) (GPDDA1), EC 3.1.4.2, 3.1.4.46
   sn-Glycero-3-phosphocholine + H2O → Choline + Glycerol 3-phosphate + H+  (cytosol)
   Genes: g126_t1 or g718_t1 or g7325_t1 or g9361_t1

11. Phosphatidate phosphatase (n-C16:1) (PAPA161)
   H2O + 1-9-hexadecenoyl-2-9-hexadecenoyl-sn-glycerol-3-phosphate → 1,2-Diacyl-sn-glycerol(16:1(9Z)/16:1(9Z)) + Phosphate  (cytosol)
   Genes: g1697_t1 or g3418_t1 or g9895_t1

12. Diacylglycerol kinase (n-C16:1) (DAGK161)
   1,2-Diacyl-sn-glycerol(16:1(9Z)/16:1(9Z)) + ATP → ADP + H+ + 1-9-hexadecenoyl-2-9-hexadecenoyl-sn-glycerol-3-phosphate  (cytosol)
   Genes: g2877_t1

13. Phosphatidate phosphatase (n-C16:0) (PAPA160), EC 3.1.3.4
   H2O + 1,2-dihexadecanoyl-sn-glycerol 3-phosphate → 1,2-Diacyl-sn-glycerol (dihexadecanoyl, n-C16:0) + Phosphate  (cytosol)
   Genes: g1697_t1 or g3418_t1 or g9895_t1

14. Diacylglycerol kinase (n-C16:0) (DAGK160), EC 2.7.1.107
   1,2-Diacyl-sn-glycerol (dihexadecanoyl, n-C16:0) + ATP → ADP + H+ + 1,2-dihexadecanoyl-sn-glycerol 3-phosphate  (cytosol)
   Genes: g2877_t1

15. Diacylglycerol kinase (n-C14:0) (DAGK140)
   1,2-Diacyl-sn-glycerol (ditetradecanoyl, n-C14:0) + ATP → ADP + H+ + 1,2-ditetradecanoyl-sn-glycerol 3-phosphate  (cytosol)
   Genes: g2877_t1

16. Phosphatidate phosphatase (n-C14:0) (PAPA140)
   H2O + 1,2-ditetradecanoyl-sn-glycerol 3-phosphate → 1,2-Diacyl-sn-glycerol (ditetradecanoyl, n-C14:0) + Phosphate  (cytosol)
   Genes: g1697_t1 or g3418_t1 or g9895_t1

17. Diacylglycerol kinase (n-C18:0) (DAGK180)
   1,2-Diacyl-sn-glycerol (dioctadecanoyl, n-C18:0) + ATP → ADP + H+ + 1,2-dioctadecanoyl-sn-glycerol 3-phosphate  (cytosol)
   Genes: g2877_t1

18. Phosphatidate phosphatase (n-C18:0) (PAPA180)
   H2O + 1,2-dioctadecanoyl-sn-glycerol 3-phosphate → 1,2-Diacyl-sn-glycerol (dioctadecanoyl, n-C18:0) + Phosphate  (cytosol)
   Genes: g1697_t1 or g3418_t1 or g9895_t1